Phosphatidylglycerol biosynthesis in Pteruthius melanotis

Class: Phospholipid metabolism. Proteins placed by automatic annotation (unreviewed entries).

Sub-pathway: phosphatidylglycerol from CDP-diacylglycerol
Step 1 of 2: CDP-diacylglycerol--glycerol-3-phosphate 1-phosphatidyltransferase (EC 2.7.8.5). Genes: Pgs1 (PTEMEL_R09488, A0A852N4L1)
  a CDP-1,2-diacyl-sn-glycerol + sn-glycerol 3-phosphate = a 1,2-diacyl-sn-glycero-3-phospho-(1'-sn-glycero-3'-phosphate) + CMP + H(+) [RHEA:12593]
